Pathway: Vancomycin resistance - Rhodoluna lacicola
KEGG pathway rla01502
Organism: Rhodoluna lacicola (Prokaryotes > Bacteria > Actinomycetota > Rhodoluna)
The steps and any description are KEGG's general ones. This genome's genes are matched to them by orthology.
Class: Human Diseases > Drug resistance: antimicrobial

Genes:
  Rhola_00010610: D-alanine--D-alanine ligase [K01921; EC 6.3.2.4]
  Rhola_00014000: D-alanine-D-alanine ligase-related ATP-grasp enzyme [K01921; EC 6.3.2.4]
  Rhola_00012040: alanine racemase [K01775; EC 5.1.1.1]
  Rhola_00008630: UDP-N-acetylmuramoyl-tripeptide--D-alanyl-D-alanine ligase [K01929; EC 6.3.2.10]
  Rhola_00008620: phospho-N-acetylmuramoyl-pentapeptide-transferase [K01000; EC 2.7.8.13]
  Rhola_00008590: undecaprenyldiphospho-muramoylpentapeptide beta-N-acetylglucosaminyltransferase [K02563; EC 2.4.1.227]
  Rhola_00000640: D-alanyl-D-alanine carboxypeptidase [K07260; EC 3.4.17.14]
